One subsystem of EMBL GEMs Halobacteroides halobius DSM 5150, a genome-scale metabolic model of Halobacteroides halobius DSM 5150: 7 reactions and 6 genes.
The model file names no subsystems; reactions are grouped by the subsystem or pathway that their identifiers have in BiGG, VMH, KEGG or MetaCyc, so a group may be only a fragment of its pathway.

reaction | equation | compartment | EC | gene rule | PMID
Murein L,D-endopeptidase (murein3px3p) (periplasm) | H2O + Two disacharide linked murein units, tripeptide crosslinked tripeptide (A2pm->A2pm) (middle of chain) -> Two linked disacharide tripeptide murein units (uncrosslinked, middle of chain) | periplasm | - | WP_015325780.1 or WP_015328041.1 or WP_083882265.1 | -
Murein lytic transglycosylase (murein3p3p) (periplasm) | Two linked disacharide tripeptide murein units (uncrosslinked, middle of chain) -> 2 N-Acetyl-D-glucosamine(anhydrous)N-Acetylmuramyl-tripeptide | periplasm | - | WP_015326154.1 | -
N-Acetyl-D-glucosamine(anhydrous)N-Acetylmuramyl-tripeptide amidase (periplasm) | N-Acetyl-D-glucosamine(anhydrous)N-Acetylmuramyl-tripeptide + H2O -> L-alanine-D-glutamate-meso-2,6-diaminoheptanedioate + N-Acetyl-D-glucosamine(anhydrous)N-Acetylmuramic acid | periplasm | - | WP_041607711.1 | -
Tripeptide (LalaDgluMdap) transport via ABC system (periplasm) | ATP [cytosol] + H2O [cytosol] + L-alanine-D-glutamate-meso-2,6-diaminoheptanedioate [periplasm] -> L-alanine-D-glutamate-meso-2,6-diaminoheptanedioate [cytosol] + ADP [cytosol] + H+ [cytosol] + Phosphate [cytosol] | several | - | - | -
L-alanyl-gamma-D-glutamyl-meso-diaminopimelate hydrolase | L-alanine-D-glutamate-meso-2,6-diaminoheptanedioate + H2O -> Meso-2,6-Diaminoheptanedioate + L-alanine-D-glutamate | cytosol | - | - | -
L-alanyl-gamma-glutamate epimerase | L-alanine-D-glutamate <-> L-alanine-L-glutamate | cytosol | 5.1.1.20 | - | -
L-alanyl-gamma-L-glutamate peptidase | L-alanine-L-glutamate + H2O -> L-Alanine + L-Glutamate | cytosol | 3.4.13.18 | WP_015326275.1 | -

Subsystem: Murein Recycling